L-threonine biosynthesis in Legionella erythra

Class: Amino-acid biosynthesis. Proteins placed by automatic annotation (unreviewed entries).

Sub-pathway: L-threonine from L-aspartate
Step 2 of 5: aspartate-semialdehyde dehydrogenase (EC 1.2.1.11). Genes: asd (Lery_2052, A0A0W0TJT5)
  L-aspartate 4-semialdehyde + phosphate + NADP(+) = 4-phospho-L-aspartate + NADPH + H(+) [RHEA:24284]

Not placed at a step:
Other members. Genes: lysAC (Lery_0125, A0A0W0TWW9)
